EMBL GEMs Sulfitobacter noctilucae NB 68: Transport
Organism: Sulfitobacter noctilucae NB 68
42 reactions and 46 genes.
The model file names no subsystems; reactions are grouped by the subsystem or pathway that their identifiers have in BiGG, VMH, KEGG or MetaCyc, so a group may be only a fragment of its pathway.

1. 2 Phosphoglycolate transport inout via proton symport (2PGLYCt6)
   H+ [extracellular space] + 2-Phosphoglycolate [extracellular space] <-> 2-Phosphoglycolate [cytosol] + H+ [cytosol]

2. 3  AMP transport inout via proton symport (3AMPt6)
   3'-AMP [extracellular space] + H+ [extracellular space] <-> H+ [cytosol] + 3'-AMP [cytosol]

3. 3  CMP transport in via proton symport (3CMPt6)
   3'-cmp [extracellular space] + H+ [extracellular space] <-> H+ [cytosol] + 3'-cmp [cytosol]

4. Guanosine 3  phsophate transport inout via proton symport (3GMPt6)
   3'-GMP [extracellular space] + H+ [extracellular space] <-> H+ [cytosol] + 3'-GMP [cytosol]

5. 3  UMP transport in via proton symport (3UMPt6)
   3'-UMP [extracellular space] + H+ [extracellular space] <-> H+ [cytosol] + 3'-UMP [cytosol]

6. 4 aminobenzoate extracellular to cytosol (ABZtex)
   4-Aminobenzoate [extracellular space] <-> 4-Aminobenzoate [cytosol]

7. L asparagine reversible transport via proton symport (ASNt2r)
   L-Asparagine [extracellular space] + H+ [extracellular space] <-> L-Asparagine [cytosol] + H+ [cytosol]

8. Cadminum transport out via antiport (CD2t4)
   Cadmium [cytosol] + H+ [extracellular space] + Potassium [extracellular space] -> H+ [cytosol] + Potassium [cytosol] + Cadmium [extracellular space]
   Genes: WP_025051230.1

9. Choline sulfate transport in via ABC system (CHOLSabc_1)
   ATP [cytosol] + H2O [cytosol] + Choline sulfate [extracellular space] -> ADP [cytosol] + H+ [cytosol] + Phosphate [cytosol] + Choline sulfate [cytosol]

10. Citrate transport in via Ni complex (CITt12)
   Citrate [extracellular space] + H+ [extracellular space] + Nickel [extracellular space] -> Citrate [cytosol] + H+ [cytosol] + Nickel [cytosol]

11. Cobalt (Co+2) transport via diffusion (extracellular to cytoplasm) (COBALTt5)
   Co2+ [cytosol] <-> Co2+ [extracellular space]
   Genes: WP_025051523.1

12. Copper export via ATPase (Cut1), EC 3.6.3.4
   ATP [cytosol] + Cu2+ [cytosol] + H2O [cytosol] -> ADP [cytosol] + H+ [cytosol] + Phosphate [cytosol] + Cu2+ [extracellular space]
   Genes: WP_025052508.1 or WP_052862638.1

13. Diacetyl transport out via proton antiport (DACTt3)
   H+ [extracellular space] + Diacetyl [cytosol] -> H+ [cytosol] + Diacetyl [extracellular space]

14. Dodecanoate transport via proton symport (DDCAt2pp)
   Dodecanoate (n-C12:0) [periplasm] + H+ [periplasm] -> Dodecanoate (n-C12:0) [cytosol] + H+ [cytosol]
   Genes: WP_025051881.1

15. 1-deoxy-d-xyluose transport (DXYLUDtex)
   1-deoxy-D-xylulose [extracellular space] <-> 1-deoxy-D-xylulose [periplasm]

16. D-fructose transport via PEP:Pyr PTS (FRUpts)
   Phosphoenolpyruvate [cytosol] + D-Fructose [extracellular space] -> D-Fructose 1-phosphate [cytosol] + Pyruvate [cytosol]
   Genes: WP_025051737.1 or (WP_025051328.1 and WP_025051737.1 and WP_025052279.1)

17. Glucose 1 phosphate transport via phosphate antiport (G1Pt6_2)
   2 Phosphate [cytosol] + D-Glucose 1-phosphate [extracellular space] -> D-Glucose 1-phosphate [cytosol] + 2 Phosphate [extracellular space]

18. D-glucose transport via ABC system (GLCabc), EC 3.6.3.17
   ATP [cytosol] + H2O [cytosol] + D-Glucose [extracellular space] -> ADP [cytosol] + D-Glucose [cytosol] + H+ [cytosol] + Phosphate [cytosol]
   Genes: WP_025051003.1 and WP_025052485.1 and WP_025052487.1

19. Glycine transport via ABC system (GLYabcpp)
   ATP [cytosol] + H2O [cytosol] + Glycine [periplasm] -> ADP [cytosol] + Glycine [cytosol] + H+ [cytosol] + Phosphate [cytosol]
   Genes: WP_025050536.1 and WP_025050537.1 and WP_025050538.1 and WP_025050539.1

20. Glycine betaine transport via proton symport, reversible (GLYBt2r)
   Glycine betaine [extracellular space] + H+ [extracellular space] <-> Glycine betaine [cytosol] + H+ [cytosol]
   Genes: WP_025053088.1

21. L-leucine transport via ABC system (LEUabc)
   ATP [cytosol] + H2O [cytosol] + L-Leucine [extracellular space] -> ADP [cytosol] + H+ [cytosol] + L-Leucine [cytosol] + Phosphate [cytosol]
   Genes: WP_025050092.1 and WP_025050851.1 and WP_025052658.1 and WP_025052996.1 and WP_037970507.1

22. L lysine transport out via proton antiport reversible (LYSt3r)
   L-Lysine [cytosol] + H+ [extracellular space] -> H+ [cytosol] + L-Lysine [extracellular space]
   Genes: WP_025051357.1

23. Maltose transport via ABC system (MALTabc), EC 3.6.3.19
   ATP [cytosol] + H2O [cytosol] + Maltose [extracellular space] -> ADP [cytosol] + H+ [cytosol] + Maltose [cytosol] + Phosphate [cytosol]
   Genes: WP_025051003.1 and WP_025052485.1 and WP_025052487.1

24. MALTHPabc
   ATP [cytosol] + H2O [cytosol] + Maltoheptaose [extracellular space] -> ADP [cytosol] + H+ [cytosol] + Maltoheptaose [cytosol] + Phosphate [cytosol]
   Genes: WP_025051003.1 and WP_025052485.1 and WP_025052487.1

25. Magnesium transport in/out via permease (no H+) (MGt5)
   Magnesium [extracellular space] -> Magnesium [cytosol]
   Genes: WP_025051523.1 or WP_052862685.1

26. Ammonia ireversible transport (periplasm) (NH4tpp_1)
   H+ [periplasm] + Ammonium [periplasm] -> H+ [cytosol] + Ammonium [cytosol]
   Genes: WP_025051546.1

27. Nitrate transport in via proton symport (NO3t2)
   H+ [extracellular space] + Nitrate [extracellular space] -> H+ [cytosol] + Nitrate [cytosol]
   Genes: WP_025050226.1

28. O-antigen unit (O5) translocase (OAO5t3pp)
   H+ [periplasm] + Undecaprenyl diphosphate galactose-rhamnose-mannose-abequose-acetyl [cytosol] -> H+ [cytosol] + Undecaprenyl diphosphate galactose-rhamnose-mannose-abequose-acetyl [periplasm]

29. O-antigen unit (O5) translocase (OAO5t3ex)
   Undecaprenyl diphosphate galactose-rhamnose-mannose-abequose-acetyl [periplasm] -> Undecaprenyl diphosphate galactose-rhamnose-mannose-abequose-acetyl [extracellular space]

30. Phosphate transport via ABC system (PIabc), EC 3.6.3.27
   ATP [cytosol] + H2O [cytosol] + Phosphate [extracellular space] -> ADP [cytosol] + H+ [cytosol] + 2 Phosphate [cytosol]
   Genes: WP_025053012.1

31. Putrescine transport via ABC system (PTRCabc), EC 3.6.3.31
   ATP [cytosol] + H2O [cytosol] + Putrescine [extracellular space] -> ADP [cytosol] + H+ [cytosol] + Phosphate [cytosol] + Putrescine [cytosol]
   Genes: WP_025051960.1 and WP_025051961.1 and WP_025051962.1 and WP_025051963.1

32. D-ribose transport via ABC system (RIBabc), EC 3.6.3.17
   ATP [cytosol] + H2O [cytosol] + D-Ribose [extracellular space] -> ADP [cytosol] + H+ [cytosol] + Phosphate [cytosol] + D-Ribose [cytosol]
   Genes: WP_025051003.1 and WP_025052485.1 and WP_025052487.1

33. Sulfate transport in via proton symport (SO4t2)
   H+ [extracellular space] + Sulfate [extracellular space] -> H+ [cytosol] + Sulfate [cytosol]
   Genes: WP_025052061.1 or WP_025052266.1

34. Sulfur diffusion (St)
   Sulfur [extracellular space] <-> Sulfur [cytosol]
   Genes: none (spontaneous)

35. Sulfate transport via ABC system (SULabc), EC 3.6.3.25
   ATP [cytosol] + H2O [cytosol] + Sulfate [extracellular space] -> ADP [cytosol] + H+ [cytosol] + Phosphate [cytosol] + Sulfate [cytosol]
   Genes: WP_025052061.1

36. Thiamine transport via ABC system (THMabc)
   ATP [cytosol] + H2O [cytosol] + Thiamin [extracellular space] -> ADP [cytosol] + H+ [cytosol] + Phosphate [cytosol] + Thiamin [cytosol]
   Genes: WP_025051655.1 and WP_025051656.1 and WP_025051657.1

37. Trehalose  transport via ABC system (TREabc)
   ATP [cytosol] + H2O [cytosol] + Trehalose [extracellular space] -> ADP [cytosol] + H+ [cytosol] + Phosphate [cytosol] + Trehalose [cytosol]
   Genes: WP_025051003.1 and WP_025052485.1 and WP_025052487.1

38. Thiosulfate transport via ABC system (TSULabc), EC 3.6.3.25
   ATP [cytosol] + H2O [cytosol] + Thiosulfate [extracellular space] -> ADP [cytosol] + H+ [cytosol] + Phosphate [cytosol] + Thiosulfate [cytosol]
   Genes: WP_025052061.1

39. Tetradecanoate transport via proton symport (TTDCAt2pp)
   H+ [periplasm] + Tetradecanoate (n-C14:0) [periplasm] -> H+ [cytosol] + Tetradecanoate (n-C14:0) [cytosol]
   Genes: WP_025051881.1

40. Xanthine transport in via proton symport (XANt2)
   H+ [extracellular space] + Xanthine [extracellular space] -> H+ [cytosol] + Xanthine [cytosol]
   Genes: WP_025050114.1

41. D-xylose transport via ABC system (XYLabc)
   ATP [cytosol] + H2O [cytosol] + D-Xylose [extracellular space] -> ADP [cytosol] + H+ [cytosol] + Phosphate [cytosol] + D-Xylose [cytosol]
   Genes: (WP_025051003.1 and WP_025052485.1 and WP_025052487.1) or (WP_025051613.1 and WP_025051614.1 and WP_025052033.1) or (WP_025052032.1 and WP_025052033.1 and WP_052862642.1) or (WP_025050986.1 and WP_025050987.1 and WP_025050988.1 and WP_025052527.1 and WP_037971052.1)

42. Zinc transport out via antiport (ZN2t4)
   Zinc [cytosol] + H+ [extracellular space] + Potassium [extracellular space] -> H+ [cytosol] + Potassium [cytosol] + Zinc [extracellular space]
   Genes: WP_025051230.1